Organism: Clostridium collagenovorans DSM 3089. Proteins placed by automatic annotation (unreviewed entries).

Member: D-alanine--D-alanine ligase (EC 6.3.2.4). Genes: ddl (SAMN02745196_01529, A0A1M5W3N1)
  2 D-alanine + ATP = D-alanyl-D-alanine + ADP + phosphate + H(+) [RHEA:11224]
Member: UDP-N-acetylmuramate dehydrogenase (EC 1.3.1.98). Genes: murB (SAMN02745196_01956, A0A1M5WYB9)
  UDP-N-acetyl-alpha-D-muramate + NADP(+) = UDP-N-acetyl-3-O-(1-carboxyvinyl)-alpha-D-glucosamine + NADPH + H(+) [RHEA:12248]
Member: glutamate racemase (EC 5.1.1.3). Genes: murI (SAMN02745196_02748, A0A1M5Y8Z9)
  L-glutamate = D-glutamate [RHEA:12813]
Member: UDP-N-acetylmuramoyl-L-alanine--D-glutamate ligase (EC 6.3.2.9). Genes: murD (SAMN02745196_03109, A0A1M5YNE3)
  UDP-N-acetyl-alpha-D-muramoyl-L-alanine + D-glutamate + ATP = UDP-N-acetyl-alpha-D-muramoyl-L-alanyl-D-glutamate + ADP + phosphate + H(+) [RHEA:16429]
Member: UDP-N-acetylglucosamine 1-carboxyvinyltransferase (EC 2.5.1.7). Genes: murA (SAMN02745196_01503, A0A1M5W285), murA (SAMN02745196_02102, A0A1M5XA51)
  phosphoenolpyruvate + UDP-N-acetyl-alpha-D-glucosamine = UDP-N-acetyl-3-O-(1-carboxyvinyl)-alpha-D-glucosamine + phosphate [RHEA:18681]
Member: UDP-N-acetylmuramate--L-alanine ligase (EC 6.3.2.8). Genes: murC (SAMN02745196_02731, A0A1M5Y8A0)
  UDP-N-acetyl-alpha-D-muramate + L-alanine + ATP = UDP-N-acetyl-alpha-D-muramoyl-L-alanine + ADP + phosphate + H(+) [RHEA:23372]
Member: UDP-N-acetylmuramoyl-L-alanyl-D-glutamate--2,6-diaminopimelate ligase (EC 6.3.2.13). Genes: murE (SAMN02745196_00705, A0A1M5TT31)
  UDP-N-acetyl-alpha-D-muramoyl-L-alanyl-D-glutamate + meso-2,6-diaminopimelate + ATP = UDP-N-acetyl-alpha-D-muramoyl-L-alanyl-gamma-D-glutamyl-meso-2,6-diaminopimelate + ADP + phosphate + H(+) [RHEA:23676]
Member: peptidoglycan glycosyltransferase (EC 2.4.99.28). Genes: SAMN02745196_02855 (A0A1M5YDD3)
  [GlcNAc-(1->4)-Mur2Ac(oyl-L-Ala-gamma-D-Glu-L-Lys-D-Ala-D-Ala)](n)-di-trans,octa-cis-undecaprenyl diphosphate + beta-D-GlcNAc-(1->4)-Mur2Ac(oyl-L-Ala-gamma-D-Glu-L-Lys-D-Ala-D-Ala)-di-trans,octa-cis-undecaprenyl diphosphate = [GlcNAc-(1->4)-Mur2Ac(oyl-L-Ala-gamma-D-Glu-L-Lys-D-Ala-D-Ala)](n+1)-di-trans,octa-cis-undecaprenyl diphosphate + di-trans,octa-cis-undecaprenyl diphosphate + H(+) [RHEA:23708]
Member: UDP-N-acetylmuramoyl-tripeptide--D-alanyl-D-alanine ligase (EC 6.3.2.10). Genes: murF (SAMN02745196_00386, A0A1M5T077)
  D-alanyl-D-alanine + UDP-N-acetyl-alpha-D-muramoyl-L-alanyl-gamma-D-glutamyl-meso-2,6-diaminopimelate + ATP = UDP-N-acetyl-alpha-D-muramoyl-L-alanyl-gamma-D-glutamyl-meso-2,6-diaminopimeloyl-D-alanyl-D-alanine + ADP + phosphate + H(+) [RHEA:28374]
Member: phospho-N-acetylmuramoyl-pentapeptide-transferase (EC 2.7.8.13). Genes: mraY (SAMN02745196_00387, A0A1M5T093), mraY (SAMN02745196_01101, A0A1M5V5A4)
  UDP-N-acetyl-alpha-D-muramoyl-L-alanyl-gamma-D-glutamyl-meso-2,6-diaminopimeloyl-D-alanyl-D-alanine + di-trans,octa-cis-undecaprenyl phosphate = di-trans,octa-cis-undecaprenyl diphospho-N-acetyl-alpha-D-muramoyl-L-alanyl-D-glutamyl-meso-2,6-diaminopimeloyl-D-alanyl-D-alanine + UMP [RHEA:28386]
Member: undecaprenyldiphospho-muramoylpentapeptide beta-N-acetylglucosaminyltransferase (EC 2.4.1.227). Genes: murG (SAMN02745196_00370, A0A1M5SYW0)
  di-trans,octa-cis-undecaprenyl diphospho-N-acetyl-alpha-D-muramoyl-L-alanyl-D-glutamyl-meso-2,6-diaminopimeloyl-D-alanyl-D-alanine + UDP-N-acetyl-alpha-D-glucosamine = di-trans,octa-cis-undecaprenyl diphospho-[N-acetyl-alpha-D-glucosaminyl-(1->4)]-N-acetyl-alpha-D-muramoyl-L-alanyl-D-glutamyl-meso-2,6-diaminopimeloyl-D-alanyl-D-alanine + UDP + H(+) [RHEA:31227]
Member: lipid II isoglutaminyl synthase (glutamine-hydrolyzing) (EC 6.3.5.13); glutaminase (EC 3.5.1.2). Genes: gatD (SAMN02745196_01390, A0A1M5VW99)
  beta-D-GlcNAc-(1->4)-Mur2Ac(oyl-L-Ala-gamma-D-Glu-L-Lys-D-Ala-D-Ala)-di-trans,octa-cis-undecaprenyl diphosphate + L-glutamine + ATP + H2O = beta-D-GlcNAc-(1->4)-Mur2Ac(oyl-L-Ala-D-isoglutaminyl-L-Lys-D-Ala-D-Ala)-di-trans,octa-cis-undecaprenyl diphosphate + L-glutamate + ADP + phosphate + H(+) [RHEA:57928]
  L-glutamine + H2O = L-glutamate + NH4(+) [RHEA:15889]
Member: lipid II isoglutaminyl synthase (glutamine-hydrolyzing) (EC 6.3.5.13). Genes: murT (SAMN02745196_01389, A0A1M5VVN3)
  beta-D-GlcNAc-(1->4)-Mur2Ac(oyl-L-Ala-gamma-D-Glu-L-Lys-D-Ala-D-Ala)-di-trans,octa-cis-undecaprenyl diphosphate + L-glutamine + ATP + H2O = beta-D-GlcNAc-(1->4)-Mur2Ac(oyl-L-Ala-D-isoglutaminyl-L-Lys-D-Ala-D-Ala)-di-trans,octa-cis-undecaprenyl diphosphate + L-glutamate + ADP + phosphate + H(+) [RHEA:57928]
  beta-D-GlcNAc-(1->4)-Mur2Ac(oyl-L-Ala-gamma-D-Glu-L-Lys-D-Ala-D-Ala)-di-trans,octa-cis-undecaprenyl diphosphate + ATP = beta-D-GlcNAc-(1->4)-Mur2Ac(oyl-L-Ala-gamma-D-O-P-Glu-L-Lys-D-Ala-D-Ala)-di-trans,octa-cis-undecaprenyl diphosphate + ADP [RHEA:59488]
  beta-D-GlcNAc-(1->4)-Mur2Ac(oyl-L-Ala-gamma-D-O-P-Glu-L-Lys-D-Ala-D-Ala)-di-trans,octa-cis-undecaprenyl diphosphate + NH4(+) = beta-D-GlcNAc-(1->4)-Mur2Ac(oyl-L-Ala-D-isoglutaminyl-L-Lys-D-Ala-D-Ala)-di-trans,octa-cis-undecaprenyl diphosphate + phosphate + H(+) [RHEA:57932]
Other members. Genes: SAMN02745196_00449 (A0A1M5T678), SAMN02745196_00455 (A0A1M5T716), SAMN02745196_00827 (A0A1M5U3J4)

Pathway: peptidoglycan biosynthesis (cell wall biogenesis) in Clostridium collagenovorans DSM 3089.
